One subsystem of EMBL GEMs Legionella moravica DSM 19234, a genome-scale metabolic model of Legionella moravica DSM 19234: 114 reactions and 39 genes.
The model file names no subsystems; reactions are grouped by the subsystem or pathway that their identifiers have in BiGG, VMH, KEGG or MetaCyc, so a group may be only a fragment of its pathway.

1. 3-oxoacyl-[acyl-carrier-protein] reductase (n-C4:0), EC 1.1.1.100
   Acetoacetyl-ACP + H+ + NADPH <-> (3R)-3-Hydroxyacyl-[acyl-carrier protein] + NADP+  (cytosol)
   Genes: WP_028383268.1 or WP_028383269.1 or WP_028384490.1 or WP_028384502.1 or WP_028384755.1 or WP_051190654.1

2. 3-hydroxyacyl-[acyl-carrier-protein] dehydratase (n-C4:0), EC 4.2.1.58
   (3R)-3-Hydroxyacyl-[acyl-carrier protein] -> But-2-enoyl-[acyl-carrier protein] + H2O  (cytosol)
   Genes: WP_028383704.1

3. Enoyl-[acyl-carrier-protein] reductase (NADH) (n-C4:0), EC 2.3.1.-
   But-2-enoyl-[acyl-carrier protein] + H+ + NADH -> Butyryl-ACP (n-C4:0ACP) + NAD+  (cytosol)
   Genes: WP_028383100.1

4. 3-oxoacyl-[acyl-carrier-protein] synthase (n-C6:0), EC 2.3.1.86
   Butyryl-ACP (n-C4:0ACP) + H+ + Malonyl-[acyl-carrier protein] -> 3-Oxohexanoyl-[acyl-carrier protein] + Acyl carrier protein + CO2  (cytosol)
   Genes: WP_028383496.1 or WP_028384503.1 or WP_028385513.1

5. 3-oxoacyl-[acyl-carrier-protein] reductase (n-C6:0), EC 2.3.1.86
   3-Oxohexanoyl-[acyl-carrier protein] + H+ + NADPH <-> (R)-3-Hydroxyhexanoyl-[acyl-carrier protein] + NADP+  (cytosol)
   Genes: WP_028383268.1 or WP_028383269.1 or WP_028384490.1 or WP_028384502.1 or WP_028384755.1 or WP_051190654.1

6. 3-hydroxyacyl-[acyl-carrier-protein] dehydratase (n-C6:0), EC 4.2.1.59
   (R)-3-Hydroxyhexanoyl-[acyl-carrier protein] -> H2O + Trans-Hex-2-enoyl-[acyl-carrier protein]  (cytosol)
   Genes: WP_028383704.1

7. Enoyl-[acyl-carrier-protein] reductase (NADH) (n-C6:0), EC 2.3.1.-
   H+ + NADH + Trans-Hex-2-enoyl-[acyl-carrier protein] -> Hexanoyl-ACP (n-C6:0ACP) + NAD+  (cytosol)
   Genes: WP_028383100.1

8. 3-oxoacyl-[acyl-carrier-protein] synthase (n-C8:0), EC 2.3.1.86
   H+ + Hexanoyl-ACP (n-C6:0ACP) + Malonyl-[acyl-carrier protein] -> 3-Oxooctanoyl-[acyl-carrier protein] + Acyl carrier protein + CO2  (cytosol)
   Genes: WP_028383496.1 or WP_028384503.1 or WP_028385513.1

9. 3-oxoacyl-[acyl-carrier-protein] reductase (n-C8:0), EC 2.3.1.86
   3-Oxooctanoyl-[acyl-carrier protein] + H+ + NADPH <-> (R)-3-Hydroxyoctanoyl-[acyl-carrier protein] + NADP+  (cytosol)
   Genes: WP_028383268.1 or WP_028383269.1 or WP_028384490.1 or WP_028384502.1 or WP_028384755.1 or WP_051190654.1

10. 3-hydroxyacyl-[acyl-carrier-protein] dehydratase (n-C8:0), EC 4.2.1.59
   (R)-3-Hydroxyoctanoyl-[acyl-carrier protein] -> H2O + Trans-Oct-2-enoyl-[acyl-carrier protein]  (cytosol)
   Genes: WP_028383704.1

11. Enoyl-[acyl-carrier-protein] reductase (NADH) (n-C8:0), EC 2.3.1.-
   H+ + NADH + Trans-Oct-2-enoyl-[acyl-carrier protein] -> NAD+ + Octanoyl-ACP (n-C8:0ACP)  (cytosol)
   Genes: WP_028383100.1

12. 3-oxoacyl-[acyl-carrier-protein] synthase (n-C10:0), EC 2.3.1.86
   H+ + Malonyl-[acyl-carrier protein] + Octanoyl-ACP (n-C8:0ACP) -> 3-Oxodecanoyl-[acyl-carrier protein] + Acyl carrier protein + CO2  (cytosol)
   Genes: WP_028383496.1 or WP_028384503.1 or WP_028385513.1

13. 3-oxoacyl-[acyl-carrier-protein] reductase (n-C10:0), EC 2.3.1.86
   3-Oxodecanoyl-[acyl-carrier protein] + H+ + NADPH <-> (R)-3-Hydroxydecanoyl-[acyl-carrier protein] + NADP+  (cytosol)
   Genes: WP_028383268.1 or WP_028383269.1 or WP_028384490.1 or WP_028384502.1 or WP_028384755.1 or WP_051190654.1

14. 3-hydroxyacyl-[acyl-carrier-protein] dehydratase (n-C10:0), EC 4.2.1.59
   (R)-3-Hydroxydecanoyl-[acyl-carrier protein] -> H2O + Trans-Dec-2-enoyl-[acyl-carrier protein]  (cytosol)
   Genes: WP_028383704.1

15. Enoyl-[acyl-carrier-protein] reductase (NADH) (n-C10:0), EC 2.3.1.-
   H+ + NADH + Trans-Dec-2-enoyl-[acyl-carrier protein] -> Decanoyl-ACP (n-C10:0ACP) + NAD+  (cytosol)
   Genes: WP_028383100.1

16. 3-oxoacyl-[acyl-carrier-protein] synthase (n-C12:0), EC 2.3.1.86
   Decanoyl-ACP (n-C10:0ACP) + H+ + Malonyl-[acyl-carrier protein] -> 3-Oxododecanoyl-[acyl-carrier protein] + Acyl carrier protein + CO2  (cytosol)
   Genes: WP_028383496.1 or WP_028384503.1 or WP_028385513.1

17. 3-oxoacyl-[acyl-carrier-protein] reductase (n-C12:0), EC 2.3.1.86
   3-Oxododecanoyl-[acyl-carrier protein] + H+ + NADPH <-> (R)-3-Hydroxydodecanoyl-[acyl-carrier protein] + NADP+  (cytosol)
   Genes: WP_028383268.1 or WP_028383269.1 or WP_028384490.1 or WP_028384502.1 or WP_028384755.1 or WP_051190654.1

18. 3-hydroxyacyl-[acyl-carrier-protein] dehydratase (n-C12:0), EC 4.2.1.59
   (R)-3-Hydroxydodecanoyl-[acyl-carrier protein] -> H2O + Trans-Dodec-2-enoyl-[acyl-carrier protein]  (cytosol)
   Genes: WP_028383704.1

19. Enoyl-[acyl-carrier-protein] reductase (NADH) (n-C12:0), EC 2.3.1.-
   H+ + NADH + Trans-Dodec-2-enoyl-[acyl-carrier protein] -> Dodecanoyl-ACP (n-C12:0ACP) + NAD+  (cytosol)
   Genes: WP_028383100.1

20. 3-oxoacyl-[acyl-carrier-protein] synthase (n-C14:0), EC 2.3.1.86
   Dodecanoyl-ACP (n-C12:0ACP) + H+ + Malonyl-[acyl-carrier protein] -> 3-Oxotetradecanoyl-[acyl-carrier protein] + Acyl carrier protein + CO2  (cytosol)
   Genes: WP_028383496.1 or WP_028384503.1 or WP_028385513.1

21. 3-oxoacyl-[acyl-carrier-protein] reductase (n-C14:0), EC 2.3.1.86
   3-Oxotetradecanoyl-[acyl-carrier protein] + H+ + NADPH <-> (R)-3-Hydroxytetradecanoyl-[acyl-carrier protein] + NADP+  (cytosol)
   Genes: WP_028383268.1 or WP_028383269.1 or WP_028384490.1 or WP_028384502.1 or WP_028384755.1 or WP_051190654.1

22. 3-hydroxyacyl-[acyl-carrier-protein] dehydratase (n-C14:0), EC 4.2.1.59
   (R)-3-Hydroxytetradecanoyl-[acyl-carrier protein] -> H2O + Trans-Tetradec-2-enoyl-[acyl-carrier protein]  (cytosol)
   Genes: WP_028383704.1

23. Enoyl-[acyl-carrier-protein] reductase (NADH) (n-C14:0), EC 2.3.1.-
   H+ + NADH + Trans-Tetradec-2-enoyl-[acyl-carrier protein] -> Myristoyl-ACP (n-C14:0ACP) + NAD+  (cytosol)
   Genes: WP_028383100.1

24. 3-oxoacyl-[acyl-carrier-protein] synthase (n-C16:0), EC 2.3.1.86
   H+ + Malonyl-[acyl-carrier protein] + Myristoyl-ACP (n-C14:0ACP) -> 3-Oxohexadecanoyl-[acyl-carrier protein] + Acyl carrier protein + CO2  (cytosol)
   Genes: WP_028383496.1 or WP_028384503.1 or WP_028385513.1

25. 3-oxoacyl-[acyl-carrier-protein] reductase (n-C16:0), EC 2.3.1.86
   3-Oxohexadecanoyl-[acyl-carrier protein] + H+ + NADPH <-> R-3-hydroxypalmitoyl-[acyl-carrier protein] + NADP+  (cytosol)
   Genes: WP_028383268.1 or WP_028383269.1 or WP_028384490.1 or WP_028384502.1 or WP_028384755.1 or WP_051190654.1

26. 3-hydroxyacyl-[acyl-carrier-protein] dehydratase (n-C16:0), EC 4.2.1.59
   R-3-hydroxypalmitoyl-[acyl-carrier protein] -> H2O + Trans-Hexadec-2-enoyl-[acyl-carrier protein]  (cytosol)
   Genes: WP_028383704.1

27. Enoyl-[acyl-carrier-protein] reductase (NADH) (n-C16:0), EC 1.3.1.9
   H+ + NADH + Trans-Hexadec-2-enoyl-[acyl-carrier protein] -> NAD+ + Palmitoyl-ACP (n-C16:0ACP)  (cytosol)
   Genes: WP_028383100.1

28. 3-oxoacyl-[acyl-carrier-protein] synthase (n-C18:0), EC 2.3.1.41
   H+ + Malonyl-[acyl-carrier protein] + Palmitoyl-ACP (n-C16:0ACP) -> 3-Oxooctadecanoyl-[acyl-carrier protein] + Acyl carrier protein + CO2  (cytosol)
   Genes: WP_028383496.1 or WP_028384503.1 or WP_028385513.1

29. 3-oxoacyl-[acyl-carrier-protein] reductase (n-C18:0), EC 1.1.1.100
   3-Oxooctadecanoyl-[acyl-carrier protein] + H+ + NADPH <-> (R)-3-Hydroxyoctadecanoyl-[acyl-carrier protein] + NADP+  (cytosol)
   Genes: WP_028383268.1 or WP_028383269.1 or WP_028384490.1 or WP_028384502.1 or WP_028384755.1 or WP_051190654.1

30. 3-hydroxyacyl-[acyl-carrier-protein] dehydratase (n-C18:0), EC 4.2.1.61
   (R)-3-Hydroxyoctadecanoyl-[acyl-carrier protein] -> H2O + Trans-octadec-2-enoyl-[acyl-carrier protein]  (cytosol)
   Genes: WP_028383704.1

31. Enoyl-[acyl-carrier-protein] reductase (NADH) (n-C18:0), EC 1.3.1.9
   H+ + NADH + Trans-octadec-2-enoyl-[acyl-carrier protein] -> NAD+ + Octadecanoyl-ACP (n-C18:0ACP)  (cytosol)
   Genes: WP_028383100.1

32. Enoyl-[acyl-carrier-protein] reductase (NADPH) (n-C18:0), EC 1.3.1.10
   H+ + NADPH + Trans-octadec-2-enoyl-[acyl-carrier protein] -> NADP+ + Octadecanoyl-ACP (n-C18:0ACP)  (cytosol)
   Genes: WP_028383100.1

33. Acyl-[acyl-carrier-protein] synthetase (n-C14:0), EC 6.2.1.20
   Acyl carrier protein + ATP + Tetradecanoate (n-C14:0) -> AMP + Myristoyl-ACP (n-C14:0ACP) + Diphosphate  (cytosol)
   Genes: WP_028383728.1 or WP_028384127.1 or (WP_018576556.1 and WP_028383728.1)

34. Acyl-[acyl-carrier-protein] synthetase  (n-C14:1), EC 6.2.1.20
   Acyl carrier protein + ATP + Tetradecenoate (n-C14:1) -> AMP + Diphosphate + Cis-tetradec-7-enoyl-[acyl-carrier protein] (n-C14:1)  (cytosol)
   Genes: WP_028383728.1 or WP_028384127.1 or (WP_018576556.1 and WP_028383728.1)

35. 3-oxoacyl-[acyl-carrier-protein] synthase (n-C16:1), EC 2.3.1.41
   H+ + Malonyl-[acyl-carrier protein] + Cis-tetradec-7-enoyl-[acyl-carrier protein] (n-C14:1) -> 3-oxo-cis-palm-9-eoyl-[acyl-carrier protein] + Acyl carrier protein + CO2  (cytosol)
   Genes: WP_028383496.1 or WP_028385513.1

36. 3-oxoacyl-[acyl-carrier-protein] reductase (n-C16:1), EC 1.1.1.100
   3-oxo-cis-palm-9-eoyl-[acyl-carrier protein] + H+ + NADPH -> (R)-3-hydroxy-cis-palm-9-eoyl-[acyl-carrier protein] + NADP+  (cytosol)
   Genes: WP_028383268.1 or WP_028383269.1 or WP_028384490.1 or WP_028384502.1 or WP_028384755.1 or WP_051190654.1

37. 3-hydroxyacyl-[acyl-carrier-protein] dehydratase (n-C16:1), EC 4.2.1.61
   (R)-3-hydroxy-cis-palm-9-eoyl-[acyl-carrier protein] -> H2O + Trans-3-cis-9-palmitoleoyl-[acyl-carrier protein]  (cytosol)
   Genes: WP_028383704.1

38. Enoyl-[acyl-carrier-protein] reductase (NADH) (n-C16:1), EC 1.3.1.9
   H+ + NADH + Trans-3-cis-9-palmitoleoyl-[acyl-carrier protein] -> Cis-hexadec-9-enoyl-[acyl-carrier protein] (n-C16:1) + NAD+  (cytosol)
   Genes: WP_028383100.1

39. 3-oxoacyl-[acyl-carrier-protein] synthase (n-C18:1), EC 2.3.1.179
   H+ + Cis-hexadec-9-enoyl-[acyl-carrier protein] (n-C16:1) + Malonyl-[acyl-carrier protein] -> 3-oxo-cis-vacc-11-enoyl-[acyl-carrier protein] + Acyl carrier protein + CO2  (cytosol)
   Genes: WP_028383496.1 or WP_028384503.1 or WP_028385513.1

40. 3-oxoacyl-[acyl-carrier-protein] reductase (n-C18:1), EC 1.1.1.100
   3-oxo-cis-vacc-11-enoyl-[acyl-carrier protein] + H+ + NADPH -> (R)-3-hydroxy-cis-vacc-11-enoyl-[acyl-carrier protein] + NADP+  (cytosol)
   Genes: WP_028383268.1 or WP_028383269.1 or WP_028384490.1 or WP_028384502.1 or WP_028384755.1 or WP_051190654.1

41. 3-hydroxyacyl-[acyl-carrier-protein] dehydratase (n-C18:1), EC 4.2.1.61
   (R)-3-hydroxy-cis-vacc-11-enoyl-[acyl-carrier protein] -> H2O + Trans-3-cis-11-vacceoyl-[acyl-carrier protein]  (cytosol)
   Genes: WP_028383704.1

42. Enoyl-[acyl-carrier-protein] reductase (NADH) (n-C18:1), EC 1.3.1.9
   H+ + NADH + Trans-3-cis-11-vacceoyl-[acyl-carrier protein] -> NAD+ + Cis-octadec-11-enoyl-[acyl-carrier protein] (n-C18:1)  (cytosol)
   Genes: WP_028383100.1

43. Enoyl-[acyl-carrier-protein] reductase (NADPH) (n-C18:1), EC 1.3.1.10
   H+ + NADPH + Trans-3-cis-11-vacceoyl-[acyl-carrier protein] -> NADP+ + Cis-octadec-11-enoyl-[acyl-carrier protein] (n-C18:1)  (cytosol)
   Genes: WP_028383100.1

44. Acyl-[acyl-carrier-protein] synthetase  (n-C16:0), EC 6.2.1.20
   Acyl carrier protein + ATP + Hexadecanoate (n-C16:0) -> AMP + Palmitoyl-ACP (n-C16:0ACP) + Diphosphate  (cytosol)
   Genes: WP_028383728.1 or WP_028384127.1 or (WP_018576556.1 and WP_028383728.1)

45. Acyl-[acyl-carrier-protein] synthetase  (n-C16:1)
   Acyl carrier protein + ATP + Hexadecenoate (n-C16:1) -> AMP + Cis-hexadec-9-enoyl-[acyl-carrier protein] (n-C16:1) + Diphosphate  (cytosol)
   Genes: WP_028383728.1 or WP_028384127.1 or (WP_018576556.1 and WP_028383728.1)

46. Acyl-[acyl-carrier-protein] synthetase  (n-C18:1)
   Acyl carrier protein + ATP + Octadecenoate (n-C18:1) -> AMP + Cis-octadec-11-enoyl-[acyl-carrier protein] (n-C18:1) + Diphosphate  (cytosol)
   Genes: WP_028383728.1 or WP_028384127.1 or (WP_018576556.1 and WP_028383728.1)

47. Acyl-[acyl-carrier-protein] synthetase  (n-C18:0), EC 6.2.1.20
   Acyl carrier protein + ATP + Octadecanoate (n-C18:0) -> AMP + Octadecanoyl-ACP (n-C18:0ACP) + Diphosphate  (cytosol)
   Genes: WP_028384127.1 or (WP_018576556.1 and WP_028383728.1)

48. Acyl-[acyl-carrier-protein] synthetase  (n-C12:0), EC 6.2.1.
   Acyl carrier protein + ATP + Dodecanoate (n-C12:0) -> AMP + Dodecanoyl-ACP (n-C12:0ACP) + Diphosphate  (cytosol)
   Genes: WP_028384127.1 or (WP_018576556.1 and WP_028383728.1)

49. Acyl-[acyl-carrier-protein] synthetase  (n-C10:0), EC 6.2.1.20
   Acyl carrier protein + ATP + Decanoate (n-C10:0) -> AMP + Decanoyl-ACP (n-C10:0ACP) + Diphosphate  (cytosol)
   Genes: WP_028384127.1 or (WP_018576556.1 and WP_028383728.1)

50. Fatty-acyl-ACP hydrolase, EC 3.1.2.21
   Decanoyl-ACP (n-C10:0ACP) + H2O -> Acyl carrier protein + Decanoate (n-C10:0) + H+  (cytosol)

51. Acyl-[acyl-carrier-protein] synthetase  (n-C8:0), EC 6.2.1.
   Acyl carrier protein + ATP + Octanoate (n-C8:0) -> AMP + Octanoyl-ACP (n-C8:0ACP) + Diphosphate  (cytosol)
   Genes: WP_028384127.1 or (WP_018576556.1 and WP_028383728.1)

52. Fatty-acyl-ACP hydrolase, EC 3.1.2.21
   H2O + Octanoyl-ACP (n-C8:0ACP) -> Acyl carrier protein + H+ + Octanoate (n-C8:0)  (cytosol)

53. Enoyl-[acyl-carrier-protein] reductase (NADPH) (n-C16:1), EC 1.3.1.10
   H+ + NADPH + Trans-3-cis-9-palmitoleoyl-[acyl-carrier protein] -> Cis-hexadec-9-enoyl-[acyl-carrier protein] (n-C16:1) + NADP+  (cytosol)
   Genes: WP_028383100.1

54. Enoyl-[acyl-carrier-protein] reductase (NADPH) (n-C16:0), EC 1.3.1.10
   H+ + NADPH + Trans-Hexadec-2-enoyl-[acyl-carrier protein] -> NADP+ + Palmitoyl-ACP (n-C16:0ACP)  (cytosol)
   Genes: WP_028383100.1

55. Enoyl-[acyl-carrier-protein] reductase (NADPH) (n-C14:0), EC 2.3.1.86
   H+ + NADPH + Trans-Tetradec-2-enoyl-[acyl-carrier protein] -> Myristoyl-ACP (n-C14:0ACP) + NADP+  (cytosol)
   Genes: WP_028383100.1

56. Enoyl-[acyl-carrier-protein] reductase (NADPH) (n-C12:0), EC 2.3.1.86
   H+ + NADPH + Trans-Dodec-2-enoyl-[acyl-carrier protein] -> Dodecanoyl-ACP (n-C12:0ACP) + NADP+  (cytosol)
   Genes: WP_028383100.1

57. Enoyl-[acyl-carrier-protein] reductase (NADPH) (n-C10:0), EC 2.3.1.86
   H+ + NADPH + Trans-Dec-2-enoyl-[acyl-carrier protein] -> Decanoyl-ACP (n-C10:0ACP) + NADP+  (cytosol)
   Genes: WP_028383100.1

58. Trans-2-decenoyl-ACP isomerase
   Trans-Dec-2-enoyl-[acyl-carrier protein] <-> Cis-dec-3-enoyl-[acyl-carrier protein] (n-C10:1)  (cytosol)
   Genes: WP_028383704.1

59. 3-oxoacyl-[acyl-carrier-protein] synthase (n-C12:1), EC 2.3.1.41
   Cis-dec-3-enoyl-[acyl-carrier protein] (n-C10:1) + H+ + Malonyl-[acyl-carrier protein] -> 3-oxo-cis-dodec-5-enoyl-[acyl-carrier protein] + Acyl carrier protein + CO2  (cytosol)
   Genes: WP_028383496.1 or WP_028385513.1

60. 3-oxoacyl-[acyl-carrier-protein] reductase (n-C12:1), EC 1.1.1.100
   3-oxo-cis-dodec-5-enoyl-[acyl-carrier protein] + H+ + NADPH -> (R)-3-hydroxy-cis-dodec-5-enoyl-[acyl-carrier protein] + NADP+  (cytosol)
   Genes: WP_028383268.1 or WP_028383269.1 or WP_028384490.1 or WP_028384502.1 or WP_028384755.1 or WP_051190654.1

61. 3-hydroxyacyl-[acyl-carrier-protein] dehydratase (n-C12:1), EC 4.2.1.61
   (R)-3-hydroxy-cis-dodec-5-enoyl-[acyl-carrier protein] -> H2O + Trans-3-cis-5-dodecenoyl-[acyl-carrier protein]  (cytosol)
   Genes: WP_028383704.1

62. Enoyl-[acyl-carrier-protein] reductase (NADH) (n-C12:1), EC 1.3.1.9
   H+ + NADH + Trans-3-cis-5-dodecenoyl-[acyl-carrier protein] -> Cis-dodec-5-enoyl-[acyl-carrier protein] (n-C12:1) + NAD+  (cytosol)
   Genes: WP_028383100.1

63. 3-oxoacyl-[acyl-carrier-protein] synthase (n-C14:1), EC 2.3.1.41
   Cis-dodec-5-enoyl-[acyl-carrier protein] (n-C12:1) + H+ + Malonyl-[acyl-carrier protein] -> 3-oxo-cis-myristol-7-eoyl-[acyl-carrier protein] + Acyl carrier protein + CO2  (cytosol)
   Genes: WP_028383496.1 or WP_028385513.1

64. 3-oxoacyl-[acyl-carrier-protein] reductase (n-C14:1), EC 1.1.1.100
   3-oxo-cis-myristol-7-eoyl-[acyl-carrier protein] + H+ + NADPH -> (R)-3-hydroxy-cis-myristol-7-eoyl-[acyl-carrier protein] + NADP+  (cytosol)
   Genes: WP_028383268.1 or WP_028383269.1 or WP_028384490.1 or WP_028384502.1 or WP_028384755.1 or WP_051190654.1

65. 3-hydroxyacyl-[acyl-carrier-protein] dehydratase (n-C14:1), EC 4.2.1.61
   (R)-3-hydroxy-cis-myristol-7-eoyl-[acyl-carrier protein] -> H2O + Trans-3-cis-7-myristoleoyl-[acyl-carrier protein]  (cytosol)
   Genes: WP_028383704.1

66. Enoyl-[acyl-carrier-protein] reductase (NADH) (n-C14:1), EC 1.3.1.9
   H+ + NADH + Trans-3-cis-7-myristoleoyl-[acyl-carrier protein] -> NAD+ + Cis-tetradec-7-enoyl-[acyl-carrier protein] (n-C14:1)  (cytosol)
   Genes: WP_028383100.1

67. Enoyl-[acyl-carrier-protein] reductase (NADPH) (n-C14:1), EC 1.3.1.10
   H+ + NADPH + Trans-3-cis-7-myristoleoyl-[acyl-carrier protein] -> NADP+ + Cis-tetradec-7-enoyl-[acyl-carrier protein] (n-C14:1)  (cytosol)
   Genes: WP_028383100.1

68. Enoyl-[acyl-carrier-protein] reductase (NADPH) (n-C12:1), EC 1.3.1.10
   H+ + NADPH + Trans-3-cis-5-dodecenoyl-[acyl-carrier protein] -> Cis-dodec-5-enoyl-[acyl-carrier protein] (n-C12:1) + NADP+  (cytosol)
   Genes: WP_028383100.1

69. Enoyl-[acyl-carrier-protein] reductase (NADPH) (n-C8:0), EC 2.3.1.86
   H+ + NADPH + Trans-Oct-2-enoyl-[acyl-carrier protein] -> NADP+ + Octanoyl-ACP (n-C8:0ACP)  (cytosol)
   Genes: WP_028383100.1

70. Enoyl-[acyl-carrier-protein] reductase (NADPH) (n-C6:0), EC 2.3.1.86
   H+ + NADPH + Trans-Hex-2-enoyl-[acyl-carrier protein] -> Hexanoyl-ACP (n-C6:0ACP) + NADP+  (cytosol)
   Genes: WP_028383100.1

71. Enoyl-[acyl-carrier-protein] reductase (NADPH) (n-C4:0), EC 2.3.1.86
   But-2-enoyl-[acyl-carrier protein] + H+ + NADPH -> Butyryl-ACP (n-C4:0ACP) + NADP+  (cytosol)
   Genes: WP_028383100.1

72. D-alanine-D-alanine ligase (reversible), EC 6.3.2.4
   2 D-Alanine + ATP <-> ADP + D-Alanyl-D-alanine + H+ + Phosphate  (cytosol)
   Genes: WP_028383179.1

73. UDP-N-acetylmuramoyl-L-alanyl-D-glutamyl-meso-2,6-diaminopimeloyl-D-alanyl-D-alanine synthetase, EC 6.3.2.10
   D-Alanyl-D-alanine + ATP + UDP-N-acetylmuramoyl-L-alanyl-D-gamma-glutamyl-meso-2,6-diaminopimelate -> ADP + H+ + Phosphate + UDP-N-acetylmuramoyl-L-alanyl-D-glutamyl-meso-2,6-diaminopimeloyl-D-alanyl-D-alanine  (cytosol)
   Genes: WP_028383174.1

74. Phospho-N-acetylmuramoyl-pentapeptide-transferase (meso-2,6-diaminopimelate), EC 2.7.8.13
   Undecaprenyl phosphate + UDP-N-acetylmuramoyl-L-alanyl-D-glutamyl-meso-2,6-diaminopimeloyl-D-alanyl-D-alanine -> Undecaprenyl-diphospho-N-acetylmuramoyl-L-alanyl-D-glutamyl-meso-2,6-diaminopimeloyl-D-alanyl-D-alanine + UMP  (cytosol)
   Genes: WP_028383175.1

75. UDP-N-acetylglucosamine-N-acetylmuramyl-(pentapeptide)pyrophosphoryl-undecaprenol N-acetylglucosamine transferase, EC 2.4.1.227
   UDP-N-acetyl-D-glucosamine + Undecaprenyl-diphospho-N-acetylmuramoyl-L-alanyl-D-glutamyl-meso-2,6-diaminopimeloyl-D-alanyl-D-alanine -> H+ + Undecaprenyl-diphospho-N-acetylmuramoyl-(N-acetylglucosamine)-L-ala-D-glu-meso-2,6-diaminopimeloyl-D-ala-D-ala + UDP  (cytosol)
   Genes: WP_028385102.1

76. Fatty-acid-CoA ligase (decanoate transport via vectoral Co-A coupling)
   ATP [cytosol] + CoA [cytosol] + Decanoate (n-C10:0) [periplasm] + H+ [periplasm] -> AMP [cytosol] + Decanoyl-CoA (n-C10:0CoA) [cytosol] + H+ [cytosol] + Diphosphate [cytosol]
   Genes: WP_028384684.1

77. Fatty-acid-CoA ligase (dodecanoate transport via vectoral Co-A coupling)
   ATP [cytosol] + CoA [cytosol] + Dodecanoate (n-C12:0) [periplasm] + H+ [periplasm] -> AMP [cytosol] + Dodecanoyl-CoA (n-C12:0CoA) [cytosol] + H+ [cytosol] + Diphosphate [cytosol]
   Genes: WP_028384684.1

78. Fatty-acid-CoA ligase (tetradecanoate transport via vectoral Co-A coupling)
   ATP [cytosol] + CoA [cytosol] + H+ [periplasm] + Tetradecanoate (n-C14:0) [periplasm] -> AMP [cytosol] + H+ [cytosol] + Diphosphate [cytosol] + Tetradecanoyl-CoA (n-C14:0CoA) [cytosol]
   Genes: WP_028384684.1

79. Fatty-acid-CoA thioesterase (tetradecanoate), EC 3.1.2.2
   H2O + Tetradecanoyl-CoA (n-C14:0CoA) -> CoA + H+ + Tetradecanoate (n-C14:0)  (cytosol)
   Genes: WP_028382759.1

80. Fatty-acid-CoA ligase (tetradecenoate transport via vectoral Co-A coupling)
   ATP [cytosol] + CoA [cytosol] + H+ [periplasm] + Tetradecenoate (n-C14:1) [periplasm] -> AMP [cytosol] + H+ [cytosol] + Diphosphate [cytosol] + Tetradecenoyl-CoA (n-C14:1CoA) [cytosol]
   Genes: WP_028384684.1

81. Fatty-acid-CoA ligase (hexadecanoate transport via vectoral Co-A coupling)
   ATP [cytosol] + CoA [cytosol] + H+ [periplasm] + Hexadecanoate (n-C16:0) [periplasm] -> AMP [cytosol] + H+ [cytosol] + Palmitoyl-CoA (n-C16:0CoA) [cytosol] + Diphosphate [cytosol]
   Genes: WP_028384684.1

82. Fatty-acid-CoA thioesterase (hexadecanoate), EC 3.1.2.22
   H2O + Palmitoyl-CoA (n-C16:0CoA) -> CoA + H+ + Hexadecanoate (n-C16:0)  (cytosol)
   Genes: WP_028382759.1

83. Fatty-acid-CoA ligase (hexadecenoate transport via vectoral Co-A coupling)
   ATP [cytosol] + CoA [cytosol] + H+ [periplasm] + Hexadecenoate (n-C16:1) [periplasm] -> AMP [cytosol] + H+ [cytosol] + Hexadecenoyl-CoA (n-C16:1CoA) [cytosol] + Diphosphate [cytosol]
   Genes: WP_028384684.1

84. Fatty-acid-CoA thioesterase (hexadecenoate)
   H2O + Hexadecenoyl-CoA (n-C16:1CoA) -> CoA + H+ + Hexadecenoate (n-C16:1)  (cytosol)
   Genes: WP_028382759.1

85. Fatty-acid-CoA ligase (octadecanoate transport via vectoral Co-A coupling)
   ATP [cytosol] + CoA [cytosol] + H+ [periplasm] + Octadecanoate (n-C18:0) [periplasm] -> AMP [cytosol] + H+ [cytosol] + Diphosphate [cytosol] + Stearoyl-CoA (n-C18:0CoA) [cytosol]
   Genes: WP_028384684.1

86. Fatty-acid-CoA ligase (octadecenoate transport via vectoral Co-A coupling)
   ATP [cytosol] + CoA [cytosol] + H+ [periplasm] + Octadecenoate (n-C18:1) [periplasm] -> AMP [cytosol] + H+ [cytosol] + Octadecenoyl-CoA (n-C18:1CoA) [cytosol] + Diphosphate [cytosol]
   Genes: WP_028384684.1

87. Fatty-acid-CoA ligase (hexanoate transport via vectoral Co-A coupling)
   ATP [cytosol] + CoA [cytosol] + H+ [periplasm] + Hexanoate (n-C6:0) [periplasm] -> AMP [cytosol] + H+ [cytosol] + Hexanoyl-CoA (n-C6:0CoA) [cytosol] + Diphosphate [cytosol]
   Genes: WP_028384684.1

88. Fatty-acid-CoA ligase (octanoate transport via vectoral Co-A coupling)
   ATP [cytosol] + CoA [cytosol] + H+ [periplasm] + Octanoate (n-C8:0) [periplasm] -> AMP [cytosol] + H+ [cytosol] + Octanoyl-CoA (n-C8:0CoA) [cytosol] + Diphosphate [cytosol]
   Genes: WP_028384684.1

89. Glucosamine-1-phosphate N-acetyltransferase, EC 2.3.1.157
   Acetyl-CoA + D-Glucosamine 1-phosphate -> N-Acetyl-D-glucosamine 1-phosphate + CoA + H+  (cytosol)
   Genes: WP_028382799.1

90. UDP-N-acetylglucosamine diphosphorylase, EC 2.7.7.23
   N-Acetyl-D-glucosamine 1-phosphate + H+ + UTP -> Diphosphate + UDP-N-acetyl-D-glucosamine  (cytosol)
   Genes: WP_028382799.1

91. UDP-N-acetylglucosamine 1-carboxyvinyltransferase, EC 2.5.1.7
   Phosphoenolpyruvate + UDP-N-acetyl-D-glucosamine -> Phosphate + UDP-N-acetyl-3-O-(1-carboxyvinyl)-D-glucosamine  (cytosol)
   Genes: WP_028385146.1

92. UDP-N-acetylenolpyruvoylglucosamine reductase, EC 1.3.1.98
   H+ + NADPH + UDP-N-acetyl-3-O-(1-carboxyvinyl)-D-glucosamine -> NADP+ + UDP-N-acetylmuramate  (cytosol)
   Genes: WP_028384399.1

93. UDP-N-acetylmuramoyl-L-alanine synthetase, EC 6.3.2.8
   L-Alanine + ATP + UDP-N-acetylmuramate -> ADP + H+ + Phosphate + UDP-N-acetylmuramoyl-L-alanine  (cytosol)
   Genes: WP_028383178.1

94. UDP-N-acetylmuramoyl-L-alanyl-D-glutamate synthetase, EC 6.3.2.9
   ATP + D-Glutamate + UDP-N-acetylmuramoyl-L-alanine -> ADP + H+ + Phosphate + UDP-N-acetylmuramoyl-L-alanyl-D-glutamate  (cytosol)
   Genes: WP_028383176.1

95. UDP-N-acetylmuramoyl-L-alanyl-D-glutamyl-meso-2,6-diaminopimelate synthetase, EC 6.3.2.13
   Meso-2,6-Diaminoheptanedioate + ATP + UDP-N-acetylmuramoyl-L-alanyl-D-glutamate -> ADP + H+ + Phosphate + UDP-N-acetylmuramoyl-L-alanyl-D-gamma-glutamyl-meso-2,6-diaminopimelate  (cytosol)
   Genes: WP_028384217.1

96. Alpha-D-glucose cytidylyltransferase, EC 2.7.7.33
   CTP + D-Glucose 1-phosphate + H+ <-> Diphosphate + CDP-glucose  (cytosol)

97. CDP glucose 4 6 dehydratase, EC 4.2.1.45
   CDP-glucose -> H2O + CDP-4-dehydro-6-deoxy-D-glucose  (cytosol)

98. CDP 4 dehydro 6 deoxyglucose reductase
   H+ + NADH + CDP-4-dehydro-6-deoxy-D-glucose -> H2O + NAD+ + CDP-4-dehydro-3-6-dideoxy-D-glucose  (cytosol)

99. CDP abequose synthase
   H+ + NADH + CDP-4-dehydro-3-6-dideoxy-D-glucose -> NAD+ + CDP-abequose  (cytosol)

100. Abequosyl transferase
   CDP-abequose + Undecaprenyl diphosphate galactose-rhamnose-mannose -> CDP + H+ + Undecaprenyl diphosphate galactose-rhamnose-mannose-abequose  (cytosol)

101. O-antigen Acetyl-Transferase
   Acetyl-CoA + Undecaprenyl diphosphate galactose-rhamnose-mannose-abequose -> CoA + Undecaprenyl diphosphate galactose-rhamnose-mannose-abequose-acetyl  (cytosol)

102. Glucose-1-phosphate thymidylyltransferase, EC 2.7.7.24
   DTTP + D-Glucose 1-phosphate + H+ -> DTDPglucose + Diphosphate  (cytosol)
   Genes: WP_028385063.1 or WP_028385075.1

103. DTDPglucose 4,6-dehydratase, EC 4.2.1.46
   DTDPglucose -> DTDP-4-dehydro-6-deoxy-D-glucose + H2O  (cytosol)
   Genes: WP_028384927.1 or WP_028385062.1 or WP_051190726.1

104. DTDP-4-dehydrorhamnose 3,5-epimerase, EC 5.1.3.13
   DTDP-4-dehydro-6-deoxy-D-glucose -> DTDP-4-dehydro-6-deoxy-L-mannose  (cytosol)
   Genes: WP_028385060.1

105. DTDP-4-dehydrorhamnose reductase, EC 1.1.1.133
   DTDP-4-dehydro-6-deoxy-L-mannose + H+ + NADPH -> DTDP-L-rhamnose + NADP+  (cytosol)
   Genes: WP_028385061.1

106. Rhamnosyl transferase
   DTDP-L-rhamnose + Undecaprenyl diphosphate galactose -> DTDP + H+ + Undecaprenyl diphosphate galactose-rhamnose  (cytosol)

107. Mannosyl transferase
   GDP-D-mannose + Undecaprenyl diphosphate galactose-rhamnose -> GDP + H+ + Undecaprenyl diphosphate galactose-rhamnose-mannose  (cytosol)

108. Glutamine-fructose-6-phosphate transaminase, EC 2.6.1.16
   D-Fructose 6-phosphate + L-Glutamine -> D-Glucosamine 6-phosphate + L-Glutamate  (cytosol)
   Genes: WP_028382762.1

109. Phosphoglucosamine mutase, EC 5.4.2.10
   D-Glucosamine 1-phosphate <-> D-Glucosamine 6-phosphate  (cytosol)
   Genes: WP_028382723.1

110. Glutamate racemase, EC 5.1.1.3
   D-Glutamate <-> L-Glutamate  (cytosol)
   Genes: WP_028384833.1

111. Mannose-1-phosphate guanylyltransferase (GDP), EC 2.7.7.22
   GDP + H+ + D-Mannose 1-phosphate -> GDP-D-mannose + Phosphate  (cytosol)
   Genes: WP_028382808.1 or WP_028385359.1

112. Myo-inositol 1-phosphatase, EC 3.1.3.25
   H2O + 1D-myo-Inositol 1-phosphate -> Myo-Inositol + Phosphate  (cytosol)
   Genes: WP_028384391.1

113. Undecaprenyl-diphosphatase
   H2O + Undecaprenyl diphosphate -> H+ + Phosphate + Undecaprenyl phosphate  (cytosol)

114. Undecaprenol-phosphate galactosephosphotransferase
   2 H+ + Undecaprenyl phosphate + UDPgalactose -> UMP + Undecaprenyl diphosphate galactose  (cytosol)

Subsystem: Cell Envelope Biosynthesis